Organism: Carlito syrichta. Proteins placed by automatic annotation (unreviewed entries).

Member: diacylglycerol kinase (ATP) (EC 2.7.1.107). Genes: DGKH (A0A1U7UDV8), DGKE (A0A3Q0DC80), DGKA (A0A3Q0E4L9)
  a 1,2-diacyl-sn-glycerol + ATP = a 1,2-diacyl-sn-glycero-3-phosphate + ADP + H(+) [RHEA:10272]
  1,2-di-(9Z-octadecenoyl)-sn-glycerol + ATP = 1,2-di-(9Z-octadecenoyl)-sn-glycero-3-phosphate + ADP + H(+) [RHEA:40327]
Member: diacylglycerol kinase (ATP) (EC 2.7.1.107); acylglycerol kinase (EC 2.7.1.94); ceramide kinase (EC 2.7.1.138). Genes: AGK (A0A3Q0DS11)
  a 1,2-diacyl-sn-glycerol + ATP = a 1,2-diacyl-sn-glycero-3-phosphate + ADP + H(+) [RHEA:10272]
  1,2-di-(9Z-octadecenoyl)-sn-glycerol + ATP = 1,2-di-(9Z-octadecenoyl)-sn-glycero-3-phosphate + ADP + H(+) [RHEA:40327]
  a monoacylglycerol + ATP = a monoacyl-sn-glycero-3-phosphate + ADP + H(+) [RHEA:19293]
  1-hexadecanoyl-sn-glycerol + ATP = 1-hexadecanoyl-sn-glycero-3-phosphate + ADP + H(+) [RHEA:43308]
  N-(hexanoyl)sphing-4-enine + ATP = N-hexanoylsphing-4-enine 1-phosphate + ADP + H(+) [RHEA:43312]
  2-(5Z,8Z,11Z,14Z-eicosatetraenoyl)-glycerol + ATP = 2-(5Z,8Z,11Z,14Z-eicosatetraenoyl)-sn-glycero-3-phosphate + ADP + H(+) [RHEA:43316]
  1-(9Z-octadecenoyl)-sn-glycerol + ATP = 1-(9Z-octadecenoyl)-sn-glycero-3-phosphate + ADP + H(+) [RHEA:41079]
  a 1-acyl-sn-glycerol + ATP = a 1-acyl-sn-glycero-3-phosphate + ADP + H(+) [RHEA:33747]
  1-(5Z,8Z,11Z,14Z-eicosatetraenoyl)-sn-glycerol + ATP = 1-(5Z,8Z,11Z,14Z-eicosatetraenoyl)-sn-glycero-3-phosphate + ADP + H(+) [RHEA:43328]
  an N-acylsphing-4-enine + ATP = an N-acylsphing-4-enine 1-phosphate + ADP + H(+) [RHEA:17929]
  a 2-acylglycerol + ATP = a 2-acyl-sn-glycerol 3-phosphate + ADP + H(+) [RHEA:39847]
Member: diacylglycerol kinase (ATP) (EC 2.7.1.107). Genes: DGKE (A0A1U7UJ65)
  a 1,2-diacyl-sn-glycerol + ATP = a 1,2-diacyl-sn-glycero-3-phosphate + ADP + H(+) [RHEA:10272]
  1,2-di-(9Z-octadecenoyl)-sn-glycerol + ATP = 1,2-di-(9Z-octadecenoyl)-sn-glycero-3-phosphate + ADP + H(+) [RHEA:40327]
  1-octadecanoyl-2-(5Z,8Z,11Z,14Z-eicosatetraenoyl)-sn-glycerol + ATP = 1-octadecanoyl-2-(5Z,8Z,11Z,14Z-eicosatetraenoyl)-sn-glycero-3-phosphate + ADP + H(+) [RHEA:40323]
  1-octadecanoyl-2-(9Z,12Z)-octadecadienoyl-sn-glycerol + ATP = 1-octadecanoyl-2-(9Z,12Z-octadecadienoyl)-sn-glycero-3-phosphate + ADP + H(+) [RHEA:40339]
  1-eicosanoyl-2-(5Z,8Z,11Z,14Z)-eicosatetraenoyl-sn-glycerol + ATP = 1-eicosanoyl-2-(5Z,8Z,11Z,14Z)-eicosatetraenoyl-sn-glycero-3-phosphate + ADP + H(+) [RHEA:40331]
  1,2-di-(5Z,8Z,11Z,14Z)-eicosatetraenoyl-sn-glycerol + ATP = 1,2-di-(5Z,8Z,11Z,14Z)-eicosatetraenoyl-sn-glycero-3-phosphate + ADP + H(+) [RHEA:40351]
  1-hexadecanoyl-2-(5Z,8Z,11Z,14Z-eicosatetraenoyl)-sn-glycerol + ATP = 1-hexadecanoyl-2-(5Z,8Z,11Z,14Z-eicosatetraenoyl)-sn-glycero-3-phosphate + ADP + H(+) [RHEA:40335]
  1,2-di-(9Z,12Z-octadecadienoyl)-sn-glycerol + ATP = 1,2-di-(9Z,12Z-octadecadienoyl)-sn-glycero-3-phosphate + ADP + H(+) [RHEA:40355]
Member: diacylglycerol kinase (ATP) (EC 2.7.1.107); alkylglycerol kinase (EC 2.7.1.93). Genes: LOC103259561 (A0A1U7TQR5)
  a 1,2-diacyl-sn-glycerol + ATP = a 1,2-diacyl-sn-glycero-3-phosphate + ADP + H(+) [RHEA:10272]
  1,2-di-(9Z-octadecenoyl)-sn-glycerol + ATP = 1,2-di-(9Z-octadecenoyl)-sn-glycero-3-phosphate + ADP + H(+) [RHEA:40327]
  1-octadecanoyl-2-(5Z,8Z,11Z,14Z-eicosatetraenoyl)-sn-glycerol + ATP = 1-octadecanoyl-2-(5Z,8Z,11Z,14Z-eicosatetraenoyl)-sn-glycero-3-phosphate + ADP + H(+) [RHEA:40323]
  1,2-didecanoyl-sn-glycerol + ATP = 1,2-didecanoyl-sn-glycero-3-phosphate + ADP + H(+) [RHEA:43428]
  a 1-O-alkyl-sn-glycerol + ATP = a 1-O-alkyl-sn-glycero-3-phosphate + ADP + H(+) [RHEA:16937]
  1-O-alkyl-2-acyl-sn-glycerol + ATP = 1-O-alkyl-2-acyl-sn-glycero-3-phosphate + ADP + H(+) [RHEA:44072]
  1-O-hexadecyl-2-acetyl-sn-glycerol + ATP = 1-O-hexadecyl-2-acetyl-sn-glycero-3-phosphate + ADP + H(+) [RHEA:41676]
  1-O-hexadecyl-sn-glycerol + ATP = 1-O-hexadecyl-sn-glycero-3-phosphate + ADP + H(+) [RHEA:41672]
  1-O-hexadecyl-2-(5Z,8Z,11Z,14Z-eicosatetraenoyl)-sn-glycerol + ATP = 1-O-hexadecyl-2-(5Z,8Z,11Z,14Z-eicosatetraenoyl)-sn-glycero-3-phosphate + ADP + H(+) [RHEA:40403]
  1-hexadecanoyl-2-(9Z-octadecenoyl)-sn-glycerol + ATP = 1-hexadecanoyl-2-(9Z-octadecenoyl)-sn-glycero-3-phosphate + ADP + H(+) [RHEA:43416]
  1-O-hexadecyl-2-(9Z-octadecenoyl)-sn-glycerol + ATP = 1-O-hexadecyl-2-(9Z-octadecenoyl)-sn-glycero-3-phosphate + ADP + H(+) [RHEA:40407]
  1-hexadecanoyl-2-(5Z,8Z,11Z,14Z-eicosatetraenoyl)-sn-glycerol + ATP = 1-hexadecanoyl-2-(5Z,8Z,11Z,14Z-eicosatetraenoyl)-sn-glycero-3-phosphate + ADP + H(+) [RHEA:40335]
  1-eicosanoyl-2-(5Z,8Z,11Z,14Z)-eicosatetraenoyl-sn-glycerol + ATP = 1-eicosanoyl-2-(5Z,8Z,11Z,14Z)-eicosatetraenoyl-sn-glycero-3-phosphate + ADP + H(+) [RHEA:40331]
  1,2-di-(5Z,8Z,11Z,14Z)-eicosatetraenoyl-sn-glycerol + ATP = 1,2-di-(5Z,8Z,11Z,14Z)-eicosatetraenoyl-sn-glycero-3-phosphate + ADP + H(+) [RHEA:40351]
  1-octadecanoyl-2-(4Z,7Z,10Z,13Z,16Z,19Z-docosahexaenoyl)-sn-glycerol + ATP = 1-octadecanoyl-2-(4Z,7Z,10Z,13Z,16Z,19Z-docosahexaenoyl)-sn-glycero-3-phosphate + ADP + H(+) [RHEA:40359]
  1-octadecanoyl-2-(9Z-octadecenoyl)-sn-glycerol + ATP = 1-octadecanoyl-2-(9Z-octadecenoyl)-sn-glycero-3-phosphate + ADP + H(+) [RHEA:43424]
  1,2-ditetradecanoyl-sn-glycerol + ATP = 1,2-ditetradecanoyl-sn-glycero-3-phosphate + ADP + H(+) [RHEA:43444]
  1-(9Z-octadecenoyl)-2-hexadecanoyl-sn-glycerol + ATP = 1-(9Z)-octadecenoyl-2-hexadecanoyl-sn-glycero-3-phosphate + ADP + H(+) [RHEA:43420]
Member: diacylglycerol kinase (ATP) (EC 2.7.1.107); alkylglycerol kinase (EC 2.7.1.93). Genes: DGKA (A0A3Q0E6K9)
  a 1,2-diacyl-sn-glycerol + ATP = a 1,2-diacyl-sn-glycero-3-phosphate + ADP + H(+) [RHEA:10272]
  1,2-di-(9Z-octadecenoyl)-sn-glycerol + ATP = 1,2-di-(9Z-octadecenoyl)-sn-glycero-3-phosphate + ADP + H(+) [RHEA:40327]
  1-octadecanoyl-2-(5Z,8Z,11Z,14Z-eicosatetraenoyl)-sn-glycerol + ATP = 1-octadecanoyl-2-(5Z,8Z,11Z,14Z-eicosatetraenoyl)-sn-glycero-3-phosphate + ADP + H(+) [RHEA:40323]
  1,2-didecanoyl-sn-glycerol + ATP = 1,2-didecanoyl-sn-glycero-3-phosphate + ADP + H(+) [RHEA:43428]
  1-O-hexadecyl-sn-glycerol + ATP = 1-O-hexadecyl-sn-glycero-3-phosphate + ADP + H(+) [RHEA:41672]
  1-O-alkyl-2-acyl-sn-glycerol + ATP = 1-O-alkyl-2-acyl-sn-glycero-3-phosphate + ADP + H(+) [RHEA:44072]
  a 1-O-alkyl-sn-glycerol + ATP = a 1-O-alkyl-sn-glycero-3-phosphate + ADP + H(+) [RHEA:16937]
  1-O-hexadecyl-2-acetyl-sn-glycerol + ATP = 1-O-hexadecyl-2-acetyl-sn-glycero-3-phosphate + ADP + H(+) [RHEA:41676]
  1-O-hexadecyl-2-(9Z-octadecenoyl)-sn-glycerol + ATP = 1-O-hexadecyl-2-(9Z-octadecenoyl)-sn-glycero-3-phosphate + ADP + H(+) [RHEA:40407]
  1-O-hexadecyl-2-(5Z,8Z,11Z,14Z-eicosatetraenoyl)-sn-glycerol + ATP = 1-O-hexadecyl-2-(5Z,8Z,11Z,14Z-eicosatetraenoyl)-sn-glycero-3-phosphate + ADP + H(+) [RHEA:40403]
  1-hexadecanoyl-2-(9Z-octadecenoyl)-sn-glycerol + ATP = 1-hexadecanoyl-2-(9Z-octadecenoyl)-sn-glycero-3-phosphate + ADP + H(+) [RHEA:43416]
  2-(9Z-octadecenoyl)-glycerol + ATP = 2-(9Z-octadecenoyl)-sn-glycero-3-phosphate + ADP + H(+) [RHEA:63328]
  1,2-dihexadecanoyl-sn-glycerol + ATP = 1,2-dihexadecanoyl-sn-glycero-3-phosphate + ADP + H(+) [RHEA:63324]
Member: retinol O-fatty-acyltransferase (EC 2.3.1.76); diacylglycerol O-acyltransferase (EC 2.3.1.20). Genes: DGAT1 (A0A3Q0EIX2)
  2,3-di-(9Z)-octadecenoyl-sn-glycerol + (9Z)-octadecenoyl-CoA = 1,2,3-tri-(9Z-octadecenoyl)-glycerol + CoA [RHEA:38439]
  1,2-di-(9Z-octadecenoyl)-sn-glycerol + hexadecanoyl-CoA = 1,2-di-(9Z)-octadecenoyl-3-hexadecanoyl-sn-glycerol + CoA [RHEA:38163]
  1-O-(9Z-octadecyl)-3-(9Z-octadecenoyl)-glycerol + (9Z)-octadecenoyl-CoA = 1-O-(9Z-octadecenyl)-2,3-di-(9Z-octadecenoyl)glycerol + CoA [RHEA:55344]
  1,3-di-(9Z-octadecenoyl)-glycerol + (9Z)-octadecenoyl-CoA = 1,2,3-tri-(9Z-octadecenoyl)-glycerol + CoA [RHEA:38435]
  2-(9Z-octadecenoyl)-glycerol + (9Z)-octadecenoyl-CoA = 1,2-di-(9Z-octadecenoyl)-sn-glycerol + CoA [RHEA:37911]
  1-(9Z-octadecenoyl)-glycerol + (9Z)-octadecenoyl-CoA = 1,2-di-(9Z-octadecenoyl)-glycerol + CoA [RHEA:37915]
  1-O-(9Z-octadecenyl)-glycerol + (9Z)-octadecenoyl-CoA = 1-O-(9Z-octadecyl)-3-(9Z-octadecenoyl)-glycerol + CoA [RHEA:55340]
  1-octadecanoyl-2-(5Z,8Z,11Z,14Z-eicosatetraenoyl)-sn-glycerol + (9Z)-octadecenoyl-CoA = 1-octadecanoyl-2-(5Z,8Z,11Z,14Z)-eicosatetraenoyl-3-(9Z)-octadecenoyl-sn-glycerol + CoA [RHEA:38307]
  1,2-di-(9Z-octadecenoyl)-sn-glycerol + (9Z)-octadecenoyl-CoA = 1,2,3-tri-(9Z-octadecenoyl)-glycerol + CoA [RHEA:38219]
  1,2-di-(9Z-octadecenoyl)-glycerol + (9Z)-octadecenoate + H(+) = 1,2,3-tri-(9Z-octadecenoyl)-glycerol + H2O [RHEA:38379]
  all-trans-retinol + an acyl-CoA = an all-trans-retinyl ester + CoA [RHEA:11488]
  2-(9Z-octadecenoyl)-glycerol + hexadecanoyl-CoA = 1-hexadecanoyl-2-(9Z-octadecenoyl)-sn-glycerol + CoA [RHEA:38071]
  an acyl-CoA + a 1,2-diacyl-sn-glycerol = a triacyl-sn-glycerol + CoA [RHEA:10868]
  all-trans-retinol + hexadecanoyl-CoA = all-trans-retinyl hexadecanoate + CoA [RHEA:38175]
  13-cis-retinol + hexadecanoyl-CoA = 13-cis-retinyl hexadecanoate + CoA [RHEA:55296]
  hexadecane-1,2-diol + hexadecanoyl-CoA = 2-hydroxyhexadecyl hexadecanoate + CoA [RHEA:38171]
  hexadecan-1-ol + hexadecanoyl-CoA = hexadecyl hexadecanoate + CoA [RHEA:38167]
  hexadecane-1,2-diol + 2 hexadecanoyl-CoA = 1,2-O,O-dihexadecanoyl-1,2-hexadecanediol + 2 CoA [RHEA:38211]
Member: diacylglycerol kinase (ATP) (EC 2.7.1.107). Genes: DGKK (A0A1U7T6U5), DGKD (A0A1U7UDF6), DGKE (A0A1U7UNA2), DGKH (A0A1U7UNL4)
  1,2-di-(9Z-octadecenoyl)-sn-glycerol + ATP = 1,2-di-(9Z-octadecenoyl)-sn-glycero-3-phosphate + ADP + H(+) [RHEA:40327]
  a 1,2-diacyl-sn-glycerol + ATP = a 1,2-diacyl-sn-glycero-3-phosphate + ADP + H(+) [RHEA:10272]
Member: diacylglycerol kinase (ATP) (EC 2.7.1.107). Genes: DGKI (A0A3Q0DQJ1), LOC103263757 (A0A3Q0E6A4)
  1,2-di-(9Z-octadecenoyl)-sn-glycerol + ATP = 1,2-di-(9Z-octadecenoyl)-sn-glycero-3-phosphate + ADP + H(+) [RHEA:40327]
  a 1,2-diacyl-sn-glycerol + ATP = a 1,2-diacyl-sn-glycero-3-phosphate + ADP + H(+) [RHEA:10272]
  1-octadecanoyl-2-(5Z,8Z,11Z,14Z-eicosatetraenoyl)-sn-glycerol + ATP = 1-octadecanoyl-2-(5Z,8Z,11Z,14Z-eicosatetraenoyl)-sn-glycero-3-phosphate + ADP + H(+) [RHEA:40323]
Member: diacylglycerol kinase (ATP) (EC 2.7.1.107). Genes: DGKG (A0A1U7SUX0)
  1,2-di-(9Z-octadecenoyl)-sn-glycerol + ATP = 1,2-di-(9Z-octadecenoyl)-sn-glycero-3-phosphate + ADP + H(+) [RHEA:40327]
  a 1,2-diacyl-sn-glycerol + ATP = a 1,2-diacyl-sn-glycero-3-phosphate + ADP + H(+) [RHEA:10272]
  1-octadecanoyl-2-(5Z,8Z,11Z,14Z-eicosatetraenoyl)-sn-glycerol + ATP = 1-octadecanoyl-2-(5Z,8Z,11Z,14Z-eicosatetraenoyl)-sn-glycero-3-phosphate + ADP + H(+) [RHEA:40323]
  1,2-didecanoyl-sn-glycerol + ATP = 1,2-didecanoyl-sn-glycero-3-phosphate + ADP + H(+) [RHEA:43428]
Member: diacylglycerol kinase (ATP) (EC 2.7.1.107); alkylglycerol kinase (EC 2.7.1.93). Genes: DGKA (A0A3Q0EB00)
  1,2-di-(9Z-octadecenoyl)-sn-glycerol + ATP = 1,2-di-(9Z-octadecenoyl)-sn-glycero-3-phosphate + ADP + H(+) [RHEA:40327]
  a 1,2-diacyl-sn-glycerol + ATP = a 1,2-diacyl-sn-glycero-3-phosphate + ADP + H(+) [RHEA:10272]
  1-octadecanoyl-2-(5Z,8Z,11Z,14Z-eicosatetraenoyl)-sn-glycerol + ATP = 1-octadecanoyl-2-(5Z,8Z,11Z,14Z-eicosatetraenoyl)-sn-glycero-3-phosphate + ADP + H(+) [RHEA:40323]
  1,2-didecanoyl-sn-glycerol + ATP = 1,2-didecanoyl-sn-glycero-3-phosphate + ADP + H(+) [RHEA:43428]
  a 1-O-alkyl-sn-glycerol + ATP = a 1-O-alkyl-sn-glycero-3-phosphate + ADP + H(+) [RHEA:16937]
  1-O-hexadecyl-sn-glycerol + ATP = 1-O-hexadecyl-sn-glycero-3-phosphate + ADP + H(+) [RHEA:41672]
  1-O-alkyl-2-acyl-sn-glycerol + ATP = 1-O-alkyl-2-acyl-sn-glycero-3-phosphate + ADP + H(+) [RHEA:44072]
  1-O-hexadecyl-2-acetyl-sn-glycerol + ATP = 1-O-hexadecyl-2-acetyl-sn-glycero-3-phosphate + ADP + H(+) [RHEA:41676]
  1-O-hexadecyl-2-(5Z,8Z,11Z,14Z-eicosatetraenoyl)-sn-glycerol + ATP = 1-O-hexadecyl-2-(5Z,8Z,11Z,14Z-eicosatetraenoyl)-sn-glycero-3-phosphate + ADP + H(+) [RHEA:40403]
  1-hexadecanoyl-2-(9Z-octadecenoyl)-sn-glycerol + ATP = 1-hexadecanoyl-2-(9Z-octadecenoyl)-sn-glycero-3-phosphate + ADP + H(+) [RHEA:43416]
  1-O-hexadecyl-2-(9Z-octadecenoyl)-sn-glycerol + ATP = 1-O-hexadecyl-2-(9Z-octadecenoyl)-sn-glycero-3-phosphate + ADP + H(+) [RHEA:40407]
  1,2-dihexadecanoyl-sn-glycerol + ATP = 1,2-dihexadecanoyl-sn-glycero-3-phosphate + ADP + H(+) [RHEA:63324]
  2-(9Z-octadecenoyl)-glycerol + ATP = 2-(9Z-octadecenoyl)-sn-glycero-3-phosphate + ADP + H(+) [RHEA:63328]
Member: diacylglycerol kinase (ATP) (EC 2.7.1.107); alkylglycerol kinase (EC 2.7.1.93). Genes: DGKA (A0A1U7TWK6)
  1,2-di-(9Z-octadecenoyl)-sn-glycerol + ATP = 1,2-di-(9Z-octadecenoyl)-sn-glycero-3-phosphate + ADP + H(+) [RHEA:40327]
  a 1,2-diacyl-sn-glycerol + ATP = a 1,2-diacyl-sn-glycero-3-phosphate + ADP + H(+) [RHEA:10272]
  1-octadecanoyl-2-(5Z,8Z,11Z,14Z-eicosatetraenoyl)-sn-glycerol + ATP = 1-octadecanoyl-2-(5Z,8Z,11Z,14Z-eicosatetraenoyl)-sn-glycero-3-phosphate + ADP + H(+) [RHEA:40323]
  1,2-didecanoyl-sn-glycerol + ATP = 1,2-didecanoyl-sn-glycero-3-phosphate + ADP + H(+) [RHEA:43428]
  a 1-O-alkyl-sn-glycerol + ATP = a 1-O-alkyl-sn-glycero-3-phosphate + ADP + H(+) [RHEA:16937]
  1-O-alkyl-2-acyl-sn-glycerol + ATP = 1-O-alkyl-2-acyl-sn-glycero-3-phosphate + ADP + H(+) [RHEA:44072]
  1-O-hexadecyl-2-acetyl-sn-glycerol + ATP = 1-O-hexadecyl-2-acetyl-sn-glycero-3-phosphate + ADP + H(+) [RHEA:41676]
  1-O-hexadecyl-sn-glycerol + ATP = 1-O-hexadecyl-sn-glycero-3-phosphate + ADP + H(+) [RHEA:41672]
  1-O-hexadecyl-2-(5Z,8Z,11Z,14Z-eicosatetraenoyl)-sn-glycerol + ATP = 1-O-hexadecyl-2-(5Z,8Z,11Z,14Z-eicosatetraenoyl)-sn-glycero-3-phosphate + ADP + H(+) [RHEA:40403]
  1-hexadecanoyl-2-(9Z-octadecenoyl)-sn-glycerol + ATP = 1-hexadecanoyl-2-(9Z-octadecenoyl)-sn-glycero-3-phosphate + ADP + H(+) [RHEA:43416]
  1-O-hexadecyl-2-(9Z-octadecenoyl)-sn-glycerol + ATP = 1-O-hexadecyl-2-(9Z-octadecenoyl)-sn-glycero-3-phosphate + ADP + H(+) [RHEA:40407]
  1,2-dihexadecanoyl-sn-glycerol + ATP = 1,2-dihexadecanoyl-sn-glycero-3-phosphate + ADP + H(+) [RHEA:63324]
  2-(9Z-octadecenoyl)-glycerol + ATP = 2-(9Z-octadecenoyl)-sn-glycero-3-phosphate + ADP + H(+) [RHEA:63328]
Member: diacylglycerol kinase (ATP) (EC 2.7.1.107). Genes: DGKB (A0A1U7TIM6), DGKG (A0A3Q0DIT4)
  1,2-di-(9Z-octadecenoyl)-sn-glycerol + ATP = 1,2-di-(9Z-octadecenoyl)-sn-glycero-3-phosphate + ADP + H(+) [RHEA:40327]
  a 1,2-diacyl-sn-glycerol + ATP = a 1,2-diacyl-sn-glycero-3-phosphate + ADP + H(+) [RHEA:10272]
  1-octadecanoyl-2-(5Z,8Z,11Z,14Z-eicosatetraenoyl)-sn-glycerol + ATP = 1-octadecanoyl-2-(5Z,8Z,11Z,14Z-eicosatetraenoyl)-sn-glycero-3-phosphate + ADP + H(+) [RHEA:40323]
  1,2-didecanoyl-sn-glycerol + ATP = 1,2-didecanoyl-sn-glycero-3-phosphate + ADP + H(+) [RHEA:43428]
  1-octadecanoyl-2-(9Z,12Z)-octadecadienoyl-sn-glycerol + ATP = 1-octadecanoyl-2-(9Z,12Z-octadecadienoyl)-sn-glycero-3-phosphate + ADP + H(+) [RHEA:40339]
Member: diacylglycerol kinase (ATP) (EC 2.7.1.107); alkylglycerol kinase (EC 2.7.1.93). Genes: DGKQ (A0A1U7TQC8)
  1,2-di-(9Z-octadecenoyl)-sn-glycerol + ATP = 1,2-di-(9Z-octadecenoyl)-sn-glycero-3-phosphate + ADP + H(+) [RHEA:40327]
  a 1,2-diacyl-sn-glycerol + ATP = a 1,2-diacyl-sn-glycero-3-phosphate + ADP + H(+) [RHEA:10272]
  1-octadecanoyl-2-(5Z,8Z,11Z,14Z-eicosatetraenoyl)-sn-glycerol + ATP = 1-octadecanoyl-2-(5Z,8Z,11Z,14Z-eicosatetraenoyl)-sn-glycero-3-phosphate + ADP + H(+) [RHEA:40323]
  1-O-alkyl-2-acyl-sn-glycerol + ATP = 1-O-alkyl-2-acyl-sn-glycero-3-phosphate + ADP + H(+) [RHEA:44072]
  a 1-O-alkyl-sn-glycerol + ATP = a 1-O-alkyl-sn-glycero-3-phosphate + ADP + H(+) [RHEA:16937]
  1-O-hexadecyl-sn-glycerol + ATP = 1-O-hexadecyl-sn-glycero-3-phosphate + ADP + H(+) [RHEA:41672]
  1-O-hexadecyl-2-acetyl-sn-glycerol + ATP = 1-O-hexadecyl-2-acetyl-sn-glycero-3-phosphate + ADP + H(+) [RHEA:41676]
Member: diacylglycerol kinase (ATP) (EC 2.7.1.107); ceramide kinase (EC 2.7.1.138); acylglycerol kinase (EC 2.7.1.94). Genes: AGK (A0A1U7T602)
  1,2-di-(9Z-octadecenoyl)-sn-glycerol + ATP = 1,2-di-(9Z-octadecenoyl)-sn-glycero-3-phosphate + ADP + H(+) [RHEA:40327]
  a 1,2-diacyl-sn-glycerol + ATP = a 1,2-diacyl-sn-glycero-3-phosphate + ADP + H(+) [RHEA:10272]
  1-hexadecanoyl-sn-glycerol + ATP = 1-hexadecanoyl-sn-glycero-3-phosphate + ADP + H(+) [RHEA:43308]
  N-(hexanoyl)sphing-4-enine + ATP = N-hexanoylsphing-4-enine 1-phosphate + ADP + H(+) [RHEA:43312]
  2-(5Z,8Z,11Z,14Z-eicosatetraenoyl)-glycerol + ATP = 2-(5Z,8Z,11Z,14Z-eicosatetraenoyl)-sn-glycero-3-phosphate + ADP + H(+) [RHEA:43316]
  an N-acylsphing-4-enine + ATP = an N-acylsphing-4-enine 1-phosphate + ADP + H(+) [RHEA:17929]
  a monoacylglycerol + ATP = a monoacyl-sn-glycero-3-phosphate + ADP + H(+) [RHEA:19293]
  a 2-acylglycerol + ATP = a 2-acyl-sn-glycerol 3-phosphate + ADP + H(+) [RHEA:39847]
  a 1-acyl-sn-glycerol + ATP = a 1-acyl-sn-glycero-3-phosphate + ADP + H(+) [RHEA:33747]
  1-(5Z,8Z,11Z,14Z-eicosatetraenoyl)-sn-glycerol + ATP = 1-(5Z,8Z,11Z,14Z-eicosatetraenoyl)-sn-glycero-3-phosphate + ADP + H(+) [RHEA:43328]
  1-(9Z-octadecenoyl)-sn-glycerol + ATP = 1-(9Z-octadecenoyl)-sn-glycero-3-phosphate + ADP + H(+) [RHEA:41079]

Pathway: glycerolipid metabolism (lipid metabolism) in Carlito syrichta.
